# Nitrogen metabolism - Azospirillum argentinense
KEGG pathway aare00910
Organism: Azospirillum argentinense (Prokaryotes > Bacteria > Alphaproteobacteria > Azospirillum)
Genes are placed on KEGG's reference pathway by orthology. The organism may not use every step.
Class: Metabolism > Energy metabolism

## Assimilatory nitrate reduction, nitrate => ammonia (module M00531, complete in this genome)
1. Nitrate <=> Nitrite. Nitrite + Acceptor + H2O <=> Nitrate + Reduced acceptor (R00798, EC 1.7.99.-). Catalysed by assimilatory nitrate reductase catalytic subunit: D3093_20780; nitrate reductase (cytochrome): napA (D3093_22985), napA (D3093_28725); nitrate reductase (cytochrome), electron transfer subunit: D3093_22990, D3093_28720.
2. Nitrite => Ammonia. Ammonia + 3 NAD+ + 2 H2O <=> Nitrite + 3 NADH + 3 H+ (R00787, EC 1.7.1.4). Catalysed by nitrite reductase [NAD(P)H] small subunit: nirD (D3093_20785); nitrite reductase [NAD(P)H] large subunit: D3093_20790. Alternatively: Ammonia + 3 NADP+ + 2 H2O <=> Nitrite + 3 NADPH + 3 H+ (R00789, EC 1.7.1.4). Catalysed by nitrite reductase [NAD(P)H] small subunit: nirD; nitrite reductase [NAD(P)H] large subunit: D3093_20790.

## Denitrification, nitrate => nitrogen (module M00529, partly present)
1. Nitrate <=> Nitrite. Reaction R00798 (D3093_20780, napA, D3093_22990, D3093_28720), as in step 1 of module M00531.
* Alternative to step 1: Nitrate => Nitrite. 2 Ferrocytochrome + Nitrate <=> 2 Ferricytochrome + Nitrite + H2O (R03071, EC 1.9.6.1). Catalysed by nitrate reductase (cytochrome): napA.
2. Nitrite => Nitric oxide. Reaction R00783 or R00785. No gene is listed for this step.
3. Nitric oxide => Nitrous oxide. 2 Nitric oxide + 2 Ferrocytochrome c + 2 H+ <=> Nitrous oxide + 2 Ferricytochrome c + H2O (R00294, EC 1.7.2.5). Catalysed by nitric oxide reductase subunit C: D3093_32635, D3093_30120; nitric oxide reductase subunit B: D3093_32630.
4. Nitrous oxide => Nitrogen. Nitrogen + 2 Ferricytochrome c + H2O <=> Nitrous oxide + 2 Ferrocytochrome c + 2 H+ (R02804, EC 1.7.2.4). Catalysed by nitrous-oxide reductase: nosZ (D3093_32140).

## Further reactions
* Nitrogen => Ammonia. 16 ATP + Nitrogen + 8 Reduced ferredoxin + 8 H+ + 16 H2O <=> 16 Orthophosphate + 16 ADP + 8 Oxidized ferredoxin + 2 Ammonia + Hydrogen (R05185, EC 1.18.6.1). Catalysed by nitrogenase molybdenum-iron protein alpha chain: nifD (D3093_13655); nitrogenase iron protein NifH: nifH (D3093_13660); nitrogenase molybdenum-iron protein beta chain: nifK (D3093_13650).
* Ammonia => L-Glutamine. ATP + L-Glutamate + Ammonia <=> ADP + Orthophosphate + L-Glutamine (R00253, EC 6.3.1.2). Catalysed by glutamine synthetase: glnA (D3093_01015), D3093_02430.
* L-Glutamate <=> Ammonia. L-Glutamate + NAD+ + H2O <=> 2-Oxoglutarate + Ammonia + NADH + H+ (R00243, EC 1.4.1.2). Catalysed by glutamate dehydrogenase: D3093_11045.
* L-Glutamate <=> Ammonia. L-Glutamate + NADP+ + H2O <=> 2-Oxoglutarate + Ammonia + NADPH + H+ (R00248, EC 1.4.1.13, 1.4.1.4). Catalysed by glutamate dehydrogenase (NADP+): D3093_25480; glutamate synthase (NADPH) large chain: D3093_20520; glutamate synthase (NADPH) small chain: D3093_20515.
* L-Glutamine => L-Glutamate. 2 L-Glutamate + NADP+ <=> L-Glutamine + 2-Oxoglutarate + NADPH + H+ (R00114, EC 1.4.1.13). Catalysed by glutamate synthase (NADPH) large chain: D3093_20520; glutamate synthase (NADPH) small chain: D3093_20515.
* CO2 => HCO3-. HCO3- + H+ <=> CO2 + H2O (R10092, EC 4.2.1.1). Catalysed by carbonic anhydrase: D3093_00105.
* 2-Nitropropane => Nitrite. Ethylnitronate + Oxygen + Reduced FMN <=> Acetaldehyde + Nitrite + FMN + H2O (R00025, EC 1.13.12.16). Catalysed by nitronate monooxygenase: D3093_03930.
* Formamide => Ammonia + Formate. Formamide + H2O <=> Formate + Ammonia (R00524, EC 3.5.1.49). Catalysed by formamidase: D3093_17465.
* Nitrile => Ammonia. Nitrile + 2 H2O <=> Carboxylate + Ammonia (R00540, EC 3.5.5.1). Catalysed by nitrilase: D3093_30760.

## Other genes on the map
* D3093_24115: nitrate/nitrite transporter [K02575]
* D3093_20795: nitrate ABC transporter substrate-binding protein [K15576]
* D3093_20800: ABC transporter permease [K15577]
* D3093_20805: ATP-binding cassette domain-containing protein [K15578; EC 7.3.2.4]

## Modules complete in this genome
* Assimilatory nitrate reduction, nitrate => ammonia (M00531)
* Nitrogen fixation, nitrogen => ammonia (M00175)
